Fatty acid beta-oxidation in Pusillimonas noertemannii

Class: Lipid metabolism. Proteins placed by automatic annotation (unreviewed entries).

Member: long-chain-acyl-CoA dehydrogenase (EC 1.3.8.8); medium-chain acyl-CoA dehydrogenase (EC 1.3.8.7). Genes: C7440_2290 (A0A2U1CKQ0)
  a long-chain 2,3-saturated fatty acyl-CoA + oxidized [electron-transfer flavoprotein] + H(+) = a long-chain (2E)-enoyl-CoA + reduced [electron-transfer flavoprotein] [RHEA:17721]
  a medium-chain 2,3-saturated fatty acyl-CoA + oxidized [electron-transfer flavoprotein] + H(+) = a medium-chain (2E)-enoyl-CoA + reduced [electron-transfer flavoprotein] [RHEA:14477]
Member: 3-hydroxyacyl-CoA dehydrogenase (EC 1.1.1.35). Genes: C7440_0132 (A0A2U1CPD9)
  a (3S)-3-hydroxyacyl-CoA + NAD(+) = a 3-oxoacyl-CoA + NADH + H(+) [RHEA:22432]
